One subsystem of AGORA2 Flavobacterium cheniae DSM 22462, a genome-scale metabolic model of Flavobacterium cheniae DSM 22462, version 2.01: 6 reactions and 5 genes.

- LL-2,6-Diaminoheptanedioate ⇌ meso-2,6-Diaminoheptanedioate in the cytosol. diaminopimelate epimerase (EC 5.1.1.7), encoded by Flavobacterium_cheniae_DSM_22462__.RAST.CDS.2298.
- meso-2,6-Diaminoheptanedioate + H+ → CO2 + L-lysine in the cytosol. diaminopimelate decarboxylase (EC 4.1.1.20), encoded by Flavobacterium_cheniae_DSM_22462__.RAST.CDS.800.
- L-2-Amino-6-oxopimelate → H2O + H+ + 2,3,4,5-Tetrahydrodipicolinate in the cytosol. L-2-Amino-6-oxopimelate conversion to 2,3,4,5-Tetrahydrodipicolinate (spontaneous), no gene assigned.
- H2O + Succinyl-CoA + 2,3,4,5-Tetrahydrodipicolinate → CoA + N-Succinyl-2-L-amino-6-oxoheptanedioate in the cytosol. tetrahydrodipicolinate succinylase (EC 2.3.1.117), encoded by Flavobacterium_cheniae_DSM_22462__.RAST.CDS.2028.
- H2O + NADP+ + L-saccharopinate(1-) ⇌ L-allysine + L-glutamate + H+ + NADPH in the cytosol. Saccharopine dehydrogenase NADP L glutamate forming, encoded by Flavobacterium_cheniae_DSM_22462__.RAST.CDS.1323.
- H2O + NAD+ + L-saccharopinate(1-) ⇌ L-allysine + L-glutamate + H+ + NADH in the cytosol. N6-(L-1,3-Dicarboxypropyl)-L-lysine:NAD+ oxidoreductase, encoded by Flavobacterium_cheniae_DSM_22462__.RAST.CDS.402.

Subsystem: Lysine metabolism